Ectoine biosynthesis in Kushneria phosphatilytica

Class: Amine and polyamine biosynthesis. Proteins placed by automatic annotation (unreviewed entries).

Sub-pathway: L-ectoine from L-aspartate 4-semialdehyde
Step 1 of 3: diaminobutyrate--2-oxoglutarate transaminase (EC 2.6.1.76). Genes: ectB (FY550_08180, A0A1S1NRR3)
  L-2,4-diaminobutanoate + 2-oxoglutarate = L-aspartate 4-semialdehyde + L-glutamate [RHEA:11160]
Step 2 of 3: diaminobutyrate acetyltransferase (EC 2.3.1.178). Genes: ectA (FY550_08185, A0A1S1NWI9)
  L-2,4-diaminobutanoate + acetyl-CoA = (2S)-4-acetamido-2-aminobutanoate + CoA + H(+) [RHEA:16901]
Step 3 of 3: ectoine synthase (EC 4.2.1.108). Genes: FY550_01830 (A0A1S1NQY4), ectC (FY550_08175, A0A1S1NWU0)
  (2S)-4-acetamido-2-aminobutanoate = L-ectoine + H2O [RHEA:17281]
